Hexose metabolism in Haliaeetus albicilla

Class: Carbohydrate metabolism. Proteins placed by automatic annotation (unreviewed entries).

Member: aldose 1-epimerase (EC 5.1.3.3). Genes: Galm (HALALB_R02251, A0A7K7N378)
  alpha-D-glucose = beta-D-glucose [RHEA:10264]
  alpha-D-galactose = beta-D-galactose [RHEA:28675]
Member: hexokinase (EC 2.7.1.1); glucokinase (EC 2.7.1.2). Genes: Hk1_0 (HALALB_R00641, A0A7K7NFS7), Hk1_1 (HALALB_R00657, A0A7K7NG09), Hk2_1 (HALALB_R11208, A0A7K7NJR6)
  D-glucose + ATP = D-glucose 6-phosphate + ADP + H(+) [RHEA:17825]
  a D-hexose + ATP = a D-hexose 6-phosphate + ADP + H(+) [RHEA:22740]
  D-fructose + ATP = D-fructose 6-phosphate + ADP + H(+) [RHEA:16125]
Member: hexokinase (EC 2.7.1.1); glucokinase (EC 2.7.1.2). Genes: Hk2_0 (HALALB_R02181, A0A7K7N8L4), Gck (HALALB_R11224, A0A7K7NJX5)
  D-glucose + ATP = D-glucose 6-phosphate + ADP + H(+) [RHEA:17825]
  a D-hexose + ATP = a D-hexose 6-phosphate + ADP + H(+) [RHEA:22740]
  D-fructose + ATP = D-fructose 6-phosphate + ADP + H(+) [RHEA:16125]
  D-mannose + ATP = D-mannose 6-phosphate + ADP + H(+) [RHEA:11028]
